Organism: Capnocytophaga leadbetteri. Proteins placed by automatic annotation (unreviewed entries).

Sub-pathway: 7,8-dihydroneopterin triphosphate from GTP
Step 1 of 1: GTP cyclohydrolase I (EC 3.5.4.16). Genes: folE (CGC53_00845, A0A250F782)
  GTP + H2O = 7,8-dihydroneopterin 3'-triphosphate + formate + H(+) [RHEA:17473]

Pathway: 7,8-dihydroneopterin triphosphate biosynthesis (cofactor biosynthesis) in Capnocytophaga leadbetteri.
